# Vitamin B6 metabolism - Treponema pallidum subsp. pallidum Nichols
KEGG pathway tpa00750
Organism: Treponema pallidum subsp. pallidum Nichols (Prokaryotes > Bacteria > Spirochaetota > Treponema)
Projected from a reference pathway through KEGG orthologs, so not all of it need apply to this organism.
Class: Metabolism > Metabolism of cofactors and vitamins

Reactions:
- Pyridoxal => Pyridoxal phosphate. ATP + Pyridoxal <=> ADP + Pyridoxal phosphate (R00174, EC 2.7.1.35). Catalysed by pyridoxine kinase: TP_0115.
- Pyridoxine => Pyridoxine phosphate. ATP + Pyridoxine <=> ADP + Pyridoxine phosphate (R01909, EC 2.7.1.35). Catalysed by pyridoxine kinase: TP_0115.
- Pyridoxamine => Pyridoxamine phosphate. ATP + Pyridoxamine <=> ADP + Pyridoxamine phosphate (R02493, EC 2.7.1.35). Catalysed by pyridoxine kinase: TP_0115.
